Organism: Helicobacter fennelliae MRY12-0050. Proteins placed by automatic annotation (unreviewed entries).

Sub-pathway: pyridoxine 5'-phosphate from D-erythrose 4-phosphate
Step 4 of 5: 4-hydroxythreonine-4-phosphate dehydrogenase (EC 1.1.1.262). Genes: pdxA (HFN_0969, T1CSF4)
  4-(phosphooxy)-L-threonine + NAD(+) = 3-amino-2-oxopropyl phosphate + CO2 + NADH [RHEA:32275]
Step 5 of 5: pyridoxine 5'-phosphate synthase (EC 2.6.99.2). Genes: pdxJ (HFN_1430, T1D4S9)
  3-amino-2-oxopropyl phosphate + 1-deoxy-D-xylulose 5-phosphate = pyridoxine 5'-phosphate + phosphate + 2 H2O + H(+) [RHEA:15265]

Pathway: pyridoxine 5'-phosphate biosynthesis (cofactor biosynthesis) in Helicobacter fennelliae MRY12-0050.
